# Brast01G370700 targets (part 1 of 3)

Organism: Brachypodium stacei
Source: PlantRegMap
Method: promoter scan with the factor's binding motif, no further support

Genes with the motif in their promoter (3959):
Brast01G000100, Brast01G000400, Brast01G002200, Brast01G003600, Brast01G003800, Brast01G004900, Brast01G005000, Brast01G005100, Brast01G005600, Brast01G006500, Brast01G006700, Brast01G007600, Brast01G009600, Brast01G010300, Brast01G010600, Brast01G011600, Brast01G012000, Brast01G012100, Brast01G012500, Brast01G012600, Brast01G014700, Brast01G017800, Brast01G019700, Brast01G019900, Brast01G020900,
Brast01G021600, Brast01G022700, Brast01G022900, Brast01G024300, Brast01G024700, Brast01G024900, Brast01G025200, Brast01G026900, Brast01G027600, Brast01G027700, Brast01G027900, Brast01G028200, Brast01G028800, Brast01G031400, Brast01G032900, Brast01G033600, Brast01G034300, Brast01G034800, Brast01G034900, Brast01G035400, Brast01G035600, Brast01G038300, Brast01G039200, Brast01G040100, Brast01G040900,
Brast01G043800, Brast01G045600, Brast01G046100, Brast01G047400, Brast01G047500, Brast01G047600, Brast01G048500, Brast01G049000, Brast01G050800, Brast01G050900, Brast01G051500, Brast01G051700, Brast01G052100, Brast01G054700, Brast01G054800, Brast01G055300, Brast01G055900, Brast01G056800, Brast01G057500, Brast01G057600, Brast01G058200, Brast01G062200, Brast01G063600, Brast01G063700, Brast01G063800,
Brast01G065500, Brast01G066100, Brast01G066700, Brast01G068900, Brast01G070300, Brast01G071200, Brast01G071400, Brast01G071500, Brast01G072500, Brast01G073400, Brast01G074600, Brast01G074700, Brast01G076800, Brast01G078500, Brast01G079400, Brast01G079700, Brast01G080300, Brast01G082200, Brast01G082500, Brast01G084200, Brast01G086100, Brast01G086200, Brast01G088200, Brast01G089100, Brast01G090300,
Brast01G090400, Brast01G091100, Brast01G091200, Brast01G092000, Brast01G092400, Brast01G093100, Brast01G098700, Brast01G100300, Brast01G101500, Brast01G101900, Brast01G104200, Brast01G106000, Brast01G107200, Brast01G108000, Brast01G108400, Brast01G108700, Brast01G110700, Brast01G111100, Brast01G112800, Brast01G113400, Brast01G114100, Brast01G116000, Brast01G116500, Brast01G117500, Brast01G120700,
Brast01G122100, Brast01G122800, Brast01G122900, Brast01G127600, Brast01G127900, Brast01G128100, Brast01G129000, Brast01G129300, Brast01G130500, Brast01G132100, Brast01G133400, Brast01G133600, Brast01G134600, Brast01G137200, Brast01G137300, Brast01G137700, Brast01G138600, Brast01G140800, Brast01G140900, Brast01G141000, Brast01G143400, Brast01G143600, Brast01G143700, Brast01G144000, Brast01G144500,
Brast01G145600, Brast01G147300, Brast01G148100, Brast01G148200, Brast01G149700, Brast01G150000, Brast01G150100, Brast01G151100, Brast01G151200, Brast01G153400, Brast01G154600, Brast01G155200, Brast01G155400, Brast01G155600, Brast01G155800, Brast01G156600, Brast01G156800, Brast01G159700, Brast01G159800, Brast01G160900, Brast01G161500, Brast01G162800, Brast01G163000, Brast01G163700, Brast01G163800,
Brast01G164900, Brast01G165500, Brast01G166000, Brast01G174900, Brast01G175500, Brast01G176200, Brast01G176700, Brast01G178000, Brast01G178400, Brast01G180400, Brast01G181100, Brast01G182800, Brast01G184200, Brast01G185600, Brast01G185800, Brast01G187000, Brast01G187100, Brast01G190300, Brast01G191700, Brast01G192000, Brast01G193100, Brast01G193400, Brast01G199700, Brast01G202400, Brast01G205700,
Brast01G205800, Brast01G206000, Brast01G206500, Brast01G207600, Brast01G208500, Brast01G209900, Brast01G211000, Brast01G211100, Brast01G211400, Brast01G211600, Brast01G212300, Brast01G212800, Brast01G212900, Brast01G214100, Brast01G214300, Brast01G214700, Brast01G216000, Brast01G218300, Brast01G218400, Brast01G219900, Brast01G220100, Brast01G220300, Brast01G220400, Brast01G221300, Brast01G222200,
Brast01G223600, Brast01G223800, Brast01G224100, Brast01G224600, Brast01G224800, Brast01G226600, Brast01G226900, Brast01G227700, Brast01G227900, Brast01G228100, Brast01G228200, Brast01G228700, Brast01G229300, Brast01G230200, Brast01G231700, Brast01G232100, Brast01G232200, Brast01G232300, Brast01G233000, Brast01G233600, Brast01G234300, Brast01G235700, Brast01G236400, Brast01G237200, Brast01G238700,
Brast01G239100, Brast01G239200, Brast01G240000, Brast01G240200, Brast01G241500, Brast01G242100, Brast01G242300, Brast01G243200, Brast01G244000, Brast01G246000, Brast01G248800, Brast01G249600, Brast01G249700, Brast01G249800, Brast01G249900, Brast01G250000, Brast01G253700, Brast01G253800, Brast01G255800, Brast01G256900, Brast01G258500, Brast01G259500, Brast01G260100, Brast01G261000, Brast01G261200,
Brast01G261600, Brast01G261700, Brast01G262800, Brast01G263300, Brast01G264900, Brast01G267700, Brast01G267900, Brast01G268600, Brast01G268900, Brast01G269400, Brast01G269800, Brast01G270600, Brast01G270800, Brast01G273200, Brast01G273700, Brast01G273900, Brast01G274000, Brast01G277500, Brast01G277600, Brast01G279300, Brast01G282200, Brast01G282500, Brast01G282600, Brast01G283200, Brast01G284100,
Brast01G284300, Brast01G285900, Brast01G288600, Brast01G291100, Brast01G291400, Brast01G292500, Brast01G292600, Brast01G295000, Brast01G295400, Brast01G296200, Brast01G297100, Brast01G298400, Brast01G298800, Brast01G300200, Brast01G300300, Brast01G301500, Brast01G302800, Brast01G302900, Brast01G305700, Brast01G306700, Brast01G306800, Brast01G308800, Brast01G309000, Brast01G309200, Brast01G309600,
Brast01G310500, Brast01G311600, Brast01G311800, Brast01G312700, Brast01G315200, Brast01G317400, Brast01G318300, Brast01G319000, Brast01G319700, Brast01G319900, Brast01G320700, Brast01G320900, Brast01G321400, Brast01G321600, Brast01G322100, Brast01G322800, Brast01G323000, Brast01G323800, Brast01G324200, Brast01G324300, Brast01G325300, Brast01G325400, Brast01G325600, Brast01G328200, Brast01G330100,
Brast01G332700, Brast01G333100, Brast01G333500, Brast01G335500, Brast01G335700, Brast01G337700, Brast01G338200, Brast01G338900, Brast01G339100, Brast01G339700, Brast01G340700, Brast01G340800, Brast01G341400, Brast01G341900, Brast01G343700, Brast01G343800, Brast01G344200, Brast01G344300, Brast01G344800, Brast01G345000, Brast01G346500, Brast01G347600, Brast01G348700, Brast01G349100, Brast01G349200,
Brast01G350800, Brast01G352400, Brast01G353400, Brast01G353500, Brast01G354600, Brast01G355900, Brast01G358300, Brast01G358600, Brast01G358700, Brast01G359100, Brast01G359900, Brast01G360400, Brast01G360600, Brast01G361100, Brast01G361900, Brast01G362000, Brast01G362400, Brast01G363100, Brast01G363200, Brast01G363300, Brast01G363400, Brast01G363500, Brast01G364800, Brast01G365400, Brast01G365500,
Brast01G366100, Brast01G366200, Brast01G366700, Brast01G367600, Brast01G369000, Brast01G369700, Brast01G370800, Brast01G371800, Brast01G372200, Brast01G373000, Brast01G373400, Brast01G373900, Brast01G374900, Brast01G375700, Brast01G376400, Brast01G376500, Brast01G376600, Brast01G376800, Brast01G377800, Brast01G378100, Brast01G379100, Brast01G379400, Brast01G379500, Brast01G379600, Brast01G380000,
Brast01G380700, Brast01G382000, Brast01G383600, Brast01G384600, Brast01G386000, Brast01G386600, Brast01G386700, Brast01G387500, Brast01G387600, Brast01G387800, Brast01G389100, Brast01G390500, Brast01G391100, Brast01G391400, Brast01G391500, Brast01G393100, Brast01G394600, Brast01G396300, Brast01G396900, Brast01G398300, Brast01G399800, Brast01G399900, Brast01G400300, Brast01G400400, Brast01G401700,
Brast01G401900, Brast01G402000, Brast01G402900, Brast01G403300, Brast01G404600, Brast01G404700, Brast01G405200, Brast01G406000, Brast01G408000, Brast01G408500, Brast01G408600, Brast01G408700, Brast01G409100, Brast01G409200, Brast01G409300, Brast01G409400, Brast01G409500, Brast01G410300, Brast01G411500, Brast01G411600, Brast01G415000, Brast02G000300, Brast02G000400, Brast02G000900, Brast02G002500,
Brast02G005400, Brast02G005600, Brast02G005700, Brast02G006300, Brast02G006900, Brast02G007100, Brast02G007700, Brast02G008600, Brast02G010100, Brast02G010300, Brast02G010500, Brast02G012900, Brast02G013600, Brast02G014900, Brast02G015000, Brast02G017000, Brast02G017700, Brast02G019200, Brast02G021100, Brast02G021200, Brast02G022300, Brast02G023500, Brast02G024400, Brast02G024800, Brast02G025200,
Brast02G025700, Brast02G026200, Brast02G026300, Brast02G026700, Brast02G028900, Brast02G029000, Brast02G031300, Brast02G032900, Brast02G033000, Brast02G034000, Brast02G036500, Brast02G036900, Brast02G037000, Brast02G037200, Brast02G037600, Brast02G037700, Brast02G039700, Brast02G040900, Brast02G041300, Brast02G042000, Brast02G042700, Brast02G043300, Brast02G044900, Brast02G045100, Brast02G047300,
Brast02G047500, Brast02G048800, Brast02G049500, Brast02G050400, Brast02G051200, Brast02G052700, Brast02G053900, Brast02G055600, Brast02G056000, Brast02G059500, Brast02G059600, Brast02G064600, Brast02G065600, Brast02G066300, Brast02G066500, Brast02G068700, Brast02G070000, Brast02G072400, Brast02G073000, Brast02G073900, Brast02G074600, Brast02G075000, Brast02G075200, Brast02G075300, Brast02G075600,
Brast02G075800, Brast02G076200, Brast02G076500, Brast02G077200, Brast02G077700, Brast02G078400, Brast02G079900, Brast02G080100, Brast02G080200, Brast02G080700, Brast02G083400, Brast02G083700, Brast02G085000, Brast02G085900, Brast02G086400, Brast02G088000, Brast02G089000, Brast02G090800, Brast02G091600, Brast02G092400, Brast02G093100, Brast02G093400, Brast02G094200, Brast02G094300, Brast02G094900,
Brast02G096200, Brast02G096500, Brast02G098900, Brast02G099800, Brast02G100200, Brast02G102400, Brast02G107900, Brast02G108300, Brast02G109400, Brast02G109800, Brast02G109900, Brast02G110000, Brast02G110100, Brast02G110600, Brast02G112800, Brast02G113700, Brast02G114900, Brast02G116200, Brast02G117700, Brast02G118000, Brast02G118700, Brast02G121400, Brast02G122200, Brast02G124100, Brast02G124300,
Brast02G125900, Brast02G126000, Brast02G127100, Brast02G127500, Brast02G127600, Brast02G131200, Brast02G131600, Brast02G133200, Brast02G133900, Brast02G135100, Brast02G135200, Brast02G136300, Brast02G137700, Brast02G139000, Brast02G139100, Brast02G139600, Brast02G139700, Brast02G143400, Brast02G143900, Brast02G144800, Brast02G145800, Brast02G147500, Brast02G148200, Brast02G149000, Brast02G149100,
Brast02G150100, Brast02G150200, Brast02G151100, Brast02G153500, Brast02G153800, Brast02G154300, Brast02G154400, Brast02G155100, Brast02G155700, Brast02G156300, Brast02G159500, Brast02G160400, Brast02G161500, Brast02G162900, Brast02G163000, Brast02G164700, Brast02G164800, Brast02G165000, Brast02G165500, Brast02G166500, Brast02G167300, Brast02G167900, Brast02G168900, Brast02G169800, Brast02G170700,
Brast02G171600, Brast02G172300, Brast02G173400, Brast02G175400, Brast02G176200, Brast02G177500, Brast02G178400, Brast02G179300, Brast02G179400, Brast02G180500, Brast02G184700, Brast02G184900, Brast02G186000, Brast02G186300, Brast02G187100, Brast02G188000, Brast02G188800, Brast02G189400, Brast02G190700, Brast02G191000, Brast02G191100, Brast02G191500, Brast02G192600, Brast02G192800, Brast02G193900,
Brast02G195600, Brast02G196100, Brast02G196200, Brast02G196300, Brast02G197000, Brast02G197400, Brast02G198300, Brast02G200600, Brast02G201500, Brast02G202800, Brast02G203600, Brast02G205100, Brast02G206400, Brast02G206600, Brast02G206700, Brast02G207400, Brast02G208100, Brast02G210200, Brast02G210300, Brast02G210500, Brast02G212500, Brast02G212800, Brast02G213300, Brast02G214700, Brast02G214800,
Brast02G215400, Brast02G215800, Brast02G216100, Brast02G216500, Brast02G216700, Brast02G216800, Brast02G217600, Brast02G218800, Brast02G221900, Brast02G222000, Brast02G222700, Brast02G222800, Brast02G223200, Brast02G223600, Brast02G223700, Brast02G223800, Brast02G224100, Brast02G224500, Brast02G224800, Brast02G225800, Brast02G226000, Brast02G227500, Brast02G227900, Brast02G231500, Brast02G232900,
Brast02G233000, Brast02G233300, Brast02G234700, Brast02G235900, Brast02G237800, Brast02G238000, Brast02G238900, Brast02G239300, Brast02G240400, Brast02G240500, Brast02G240800, Brast02G241300, Brast02G242000, Brast02G242400, Brast02G243000, Brast02G243300, Brast02G243800, Brast02G244000, Brast02G244300, Brast02G244400, Brast02G244900, Brast02G246200, Brast02G246500, Brast02G247100, Brast02G247700,
Brast02G248300, Brast02G248500, Brast02G248600, Brast02G249300, Brast02G249500, Brast02G249800, Brast02G252900, Brast02G253800, Brast02G255000, Brast02G255400, Brast02G256500, Brast02G258100, Brast02G258400, Brast02G261500, Brast02G261600, Brast02G263100, Brast02G263600, Brast02G263700, Brast02G264100, Brast02G265100, Brast02G265400, Brast02G266400, Brast02G268100, Brast02G268300, Brast02G268900,
Brast02G270500, Brast02G270600, Brast02G270900, Brast02G271000, Brast02G271300, Brast02G271400, Brast02G273900, Brast02G274100, Brast02G274500, Brast02G274600, Brast02G276000, Brast02G277600, Brast02G278600, Brast02G278700, Brast02G281400, Brast02G282000, Brast02G283200, Brast02G283600, Brast02G284500, Brast02G287200, Brast02G287300, Brast02G288100, Brast02G289300, Brast02G289600, Brast02G290300,
Brast02G290400, Brast02G291500, Brast02G291900, Brast02G294600, Brast02G294900, Brast02G295000, Brast02G295600, Brast02G297100, Brast02G299500, Brast02G299600, Brast02G302300, Brast02G302600, Brast02G303800, Brast02G303900, Brast02G304400, Brast02G304500, Brast02G305200, Brast02G305900, Brast02G307300, Brast02G307800, Brast02G308800, Brast02G309200, Brast02G309900, Brast02G311000, Brast02G311100,
Brast02G312400, Brast02G312900, Brast02G313800, Brast02G315900, Brast02G316000, Brast02G317100, Brast02G317200, Brast02G318500, Brast02G318900, Brast02G319400, Brast02G319500, Brast02G319800, Brast02G320300, Brast02G322100, Brast02G322500, Brast02G323000, Brast02G325100, Brast02G326400, Brast02G326600, Brast02G327200, Brast02G327300, Brast02G327400, Brast02G327700, Brast02G327800, Brast02G328300,
Brast02G328700, Brast02G328800, Brast02G329100, Brast02G329800, Brast02G329900, Brast02G331100, Brast02G332900, Brast02G334100, Brast02G335800, Brast02G336000, Brast02G336700, Brast02G336800, Brast02G338200, Brast02G338400, Brast02G339800, Brast02G340000, Brast02G340300, Brast02G342500, Brast02G345400, Brast02G345800, Brast02G345900, Brast02G346200, Brast02G347700, Brast02G348100, Brast02G348300,
Brast02G349900, Brast02G351800, Brast02G351900, Brast02G352000, Brast02G352200, Brast02G353000, Brast02G353800, Brast02G353900, Brast02G354100, Brast02G354200, Brast02G354800, Brast02G354900, Brast02G355100, Brast02G355500, Brast02G356000, Brast02G356700, Brast02G357000, Brast02G357400, Brast02G358100, Brast02G359200, Brast02G360100, Brast02G360300, Brast02G360600, Brast02G361000, Brast02G361200,
Brast02G362500, Brast02G362600, Brast02G363000, Brast02G363100, Brast02G363200, Brast02G364500, Brast02G364600, Brast02G365400, Brast02G365900, Brast02G366500, Brast02G366800, Brast02G367600, Brast02G368000, Brast02G370600, Brast02G370700, Brast02G371300, Brast02G372400, Brast02G372800, Brast02G373000, Brast02G374500, Brast02G374600, Brast02G374700, Brast02G374800, Brast02G375800, Brast02G376600,
Brast02G376700, Brast02G376800, Brast02G377200, Brast02G377600, Brast02G377900, Brast02G378000, Brast02G378200, Brast02G378400, Brast02G378500, Brast02G378600, Brast02G379300, Brast02G379600, Brast02G380000, Brast02G380900, Brast02G381200, Brast02G382100, Brast02G382200, Brast02G382400, Brast02G383600, Brast02G384400, Brast02G384500, Brast02G384900, Brast02G385100, Brast02G385300, Brast02G385400,
Brast02G385600, Brast02G385700, Brast02G387900, Brast02G389000, Brast02G389100, Brast02G389500, Brast02G390100, Brast02G394100, Brast02G394200, Brast02G394400, Brast02G395000, Brast03G002800, Brast03G004000, Brast03G004900, Brast03G005400, Brast03G006900, Brast03G007600, Brast03G007800, Brast03G008600, Brast03G008800, Brast03G009600, Brast03G009900, Brast03G010000, Brast03G010200, Brast03G011100,
Brast03G011200, Brast03G012800, Brast03G013100, Brast03G013300, Brast03G013500, Brast03G014000, Brast03G015300, Brast03G016300, Brast03G018300, Brast03G018600, Brast03G018700, Brast03G019000, Brast03G019700, Brast03G020100, Brast03G020200, Brast03G021000, Brast03G021800, Brast03G021900, Brast03G023400, Brast03G024000, Brast03G025700, Brast03G025900, Brast03G026700, Brast03G028200, Brast03G029500,
Brast03G029900, Brast03G030300, Brast03G030500, Brast03G031500, Brast03G033500, Brast03G033900, Brast03G034000, Brast03G034300, Brast03G034600, Brast03G035900, Brast03G036200, Brast03G036300, Brast03G037500, Brast03G037600, Brast03G038000, Brast03G038300, Brast03G038800, Brast03G038900, Brast03G039900, Brast03G040600, Brast03G040700, Brast03G041100, Brast03G041200, Brast03G042100, Brast03G042200,
Brast03G042700, Brast03G042800, Brast03G043000, Brast03G043300, Brast03G043500, Brast03G044200, Brast03G044300, Brast03G044500, Brast03G045200, Brast03G045800, Brast03G046000, Brast03G046100, Brast03G046400, Brast03G046500, Brast03G047300, Brast03G047800, Brast03G048000, Brast03G049100, Brast03G049500, Brast03G051200, Brast03G051800, Brast03G053300, Brast03G054100, Brast03G054900, Brast03G055400,
Brast03G056000, Brast03G056300, Brast03G056500, Brast03G056600, Brast03G057100, Brast03G058200, Brast03G058600, Brast03G059500, Brast03G060000, Brast03G060600, Brast03G060700, Brast03G061000, Brast03G061100, Brast03G061500, Brast03G061900, Brast03G063300, Brast03G063400, Brast03G064700, Brast03G065300, Brast03G066300, Brast03G067200, Brast03G068200, Brast03G068900, Brast03G069300, Brast03G069700,
Brast03G070200, Brast03G070400, Brast03G071300, Brast03G071400, Brast03G071800, Brast03G072300, Brast03G072500, Brast03G072800, Brast03G073000, Brast03G073300, Brast03G074100, Brast03G074500, Brast03G074600, Brast03G074900, Brast03G076800, Brast03G077900, Brast03G079700, Brast03G080800, Brast03G081600, Brast03G081900, Brast03G083400, Brast03G083700, Brast03G084100, Brast03G087300, Brast03G089300,
Brast03G089600, Brast03G089900, Brast03G090800, Brast03G092300, Brast03G092500, Brast03G093200, Brast03G093900, Brast03G094000, Brast03G094400, Brast03G094500, Brast03G095100, Brast03G095300, Brast03G095400, Brast03G096600, Brast03G097000, Brast03G097400, Brast03G097600, Brast03G101600, Brast03G101900, Brast03G102000, Brast03G102300, Brast03G102400, Brast03G103400, Brast03G103600, Brast03G104100,
Brast03G106100, Brast03G106800, Brast03G107800, Brast03G108600, Brast03G109300, Brast03G110400, Brast03G111200, Brast03G112300, Brast03G112500, Brast03G112600, Brast03G112800, Brast03G115200, Brast03G115500, Brast03G115700, Brast03G115800, Brast03G117500, Brast03G118100, Brast03G119100, Brast03G119900, Brast03G120700, Brast03G123100, Brast03G123400, Brast03G123800, Brast03G124000, Brast03G127100,
Brast03G128000, Brast03G128800, Brast03G130000, Brast03G131000, Brast03G131100, Brast03G131300, Brast03G131500, Brast03G131900, Brast03G132100, Brast03G132200, Brast03G133000, Brast03G133900, Brast03G134600, Brast03G135400, Brast03G135500, Brast03G138300, Brast03G139000, Brast03G139200, Brast03G140000, Brast03G140800, Brast03G141800, Brast03G141900, Brast03G142600, Brast03G143500, Brast03G144900,
Brast03G146800, Brast03G148200, Brast03G149000, Brast03G149200, Brast03G149900, Brast03G150400, Brast03G150700, Brast03G150900, Brast03G151400, Brast03G153900, Brast03G154000, Brast03G154100, Brast03G154600, Brast03G154800, Brast03G155400, Brast03G156600, Brast03G160100, Brast03G160500, Brast03G160600, Brast03G160800, Brast03G161700, Brast03G161900, Brast03G162200, Brast03G162500, Brast03G163100,
Brast03G163200, Brast03G163400, Brast03G163500, Brast03G163800, Brast03G163900, Brast03G164300, Brast03G164900, Brast03G165000, Brast03G165900, Brast03G166200, Brast03G167900, Brast03G168000, Brast03G169200, Brast03G169800, Brast03G170000, Brast03G170200, Brast03G171800, Brast03G172500, Brast03G172600, Brast03G173000, Brast03G173100, Brast03G174500, Brast03G174600, Brast03G175800, Brast03G176600,
Brast03G178300, Brast03G179100, Brast03G179200, Brast03G179500, Brast03G181600, Brast03G181800, Brast03G182800, Brast03G183300, Brast03G185100, Brast03G185200, Brast03G185400, Brast03G186100, Brast03G188500, Brast03G188900, Brast03G189200, Brast03G189300, Brast03G190000, Brast03G191100, Brast03G192400, Brast03G192500, Brast03G193200, Brast03G193800, Brast03G196200, Brast03G196300, Brast03G196900,
Brast03G197400, Brast03G197900, Brast03G198000, Brast03G198600, Brast03G198800, Brast03G199000, Brast03G200700, Brast03G201800, Brast03G201900, Brast03G205700, Brast03G206700, Brast03G207800, Brast03G208400, Brast03G209200, Brast03G209700, Brast03G210000, Brast03G210100, Brast03G212700, Brast03G213500, Brast03G214400, Brast03G215300, Brast03G215900, Brast03G216000, Brast03G217500, Brast03G219000,
Brast03G219500, Brast03G219700, Brast03G221400, Brast03G221700, Brast03G222600, Brast03G222800, Brast03G224200, Brast03G225100, Brast03G225400, Brast03G226200, Brast03G226600, Brast03G228700, Brast03G228800, Brast03G231300, Brast03G231500, Brast03G232400, Brast03G232700, Brast03G233000, Brast03G233100, Brast03G235400, Brast03G235800, Brast03G235900, Brast03G236100, Brast03G236600, Brast03G236700,
Brast03G236800, Brast03G237300, Brast03G240400, Brast03G241600, Brast03G242200, Brast03G244200, Brast03G244700, Brast03G246200, Brast03G247200, Brast03G248300, Brast03G248400, Brast03G251000, Brast03G251200, Brast03G251600, Brast03G252400, Brast03G254300, Brast03G254500, Brast03G254600, Brast03G255400, Brast03G256500, Brast03G256600, Brast03G256900, Brast03G257600, Brast03G258200, Brast03G258500
